Protoporphyrin-IX biosynthesis in Flavobacterium silvisoli

Class: Porphyrin-containing compound metabolism. Proteins placed by automatic annotation (unreviewed entries).

Sub-pathway: 5-aminolevulinate from L-glutamyl-tRNA(Glu)
Step 1 of 2: glutamyl-tRNA reductase (EC 1.2.1.70). Genes: hemA (EZL74_01915, A0A4Q9Z932)
  (S)-4-amino-5-oxopentanoate + tRNA(Glu) + NADP(+) = L-glutamyl-tRNA(Glu) + NADPH + H(+) [RHEA:12344]
Step 2 of 2: glutamate-1-semialdehyde 2,1-aminomutase (EC 5.4.3.8). Genes: hemL (EZL74_12025, A0A4Q9YPJ5)
  (S)-4-amino-5-oxopentanoate = 5-aminolevulinate [RHEA:14265]

Sub-pathway: coproporphyrinogen-III from 5-aminolevulinate
Step 1 of 4: porphobilinogen synthase (EC 4.2.1.24). Genes: hemB (EZL74_01940, A0A4Q9Z4S1)
  2 5-aminolevulinate = porphobilinogen + 2 H2O + H(+) [RHEA:24064]
Step 4 of 4: uroporphyrinogen decarboxylase (EC 4.1.1.37). Genes: hemE (EZL74_01930, A0A4Q9Z550)
  uroporphyrinogen III + 4 H(+) = coproporphyrinogen III + 4 CO2 [RHEA:19865]

Sub-pathway: protoporphyrinogen-IX from coproporphyrinogen-III (AdoMet route)
Step 1 of 1: coproporphyrinogen dehydrogenase (EC 1.3.98.3). Genes: hemN (EZL74_09770, A0A4Q9YV09)
  coproporphyrinogen III + 2 S-adenosyl-L-methionine = protoporphyrinogen IX + 2 5'-deoxyadenosine + 2 L-methionine + 2 CO2 [RHEA:15425]

Sub-pathway: protoporphyrin-IX from protoporphyrinogen-IX
Step 1 of 1. Genes: EZL74_01900 (A0A4Q9Z4B2)
  protoporphyrinogen IX + 3 A = protoporphyrin IX + 3 AH2 [RHEA:62000]
